Pathway: Mismatch repair - Candidatus Pelagibacter giovannonii
KEGG pathway peg03430
Organism: Candidatus Pelagibacter giovannonii (Prokaryotes > Bacteria > Alphaproteobacteria > Pelagibacter)
The steps and any description are KEGG's general ones. This genome's genes are matched to them by orthology.
Class: Genetic Information Processing > Replication and repair

DNA mismatch repair (MMR) is a highly conserved biological pathway that plays a key role in maintaining genomic stability. MMR corrects DNA mismatches generated during DNA replication, thereby preventing mutations from becoming permanent in dividing cells. MMR also suppresses homologous recombination and was recently shown to play a role in DNA damage signaling. Defects in MMR are associated with genome-wide instability, predisposition to certain types of cancer including HNPCC, resistance to certain chemotherapeutic agents, and abnormalities in meiosis and sterility in mammalian systems. The Escherichia coli MMR pathway has been extensively studied and is well characterized. In E. coli, the mismatch-activated MutS-MutL-ATP complex licenses MutH to incise the nearest unmethylated GATC sequence. UvrD and an exonuclease generate a gap. This gap is filled by pol III and DNA ligase. The GATC sites are then methylated by Dam. Several human MMR proteins have been identified based on their homology to E. coli MMR proteins. These include human homologs of MutS and MutL. Although E. coli MutS and MutL proteins are homodimers, human MutS and MutL homologs are heterodimers. The role of hemimethylated dGATC sites as a signal for strand discrimination is not conserved from E. coli to human. Human MMR is presumed to be nick-directed in vivo, and is thought to discriminate daughter and template strands using a strand-specific nick.

Genes:
* E5R92_06275: DNA helicase II [K03657; EC 5.6.2.4]
* E5R92_03760: exodeoxyribonuclease I [K01141; EC 3.1.11.1]
* E5R92_03010: exonuclease VII small subunit [K03602; EC 3.1.11.6]
* recJ (E5R92_00965): single-stranded-DNA-specific exonuclease RecJ [K07462; EC 3.1.-.-]
* ssb (E5R92_01100): single-stranded DNA-binding protein [K03111]
* dnaE (E5R92_01460): DNA polymerase III subunit alpha [K02337; EC 2.7.7.7]
* dnaN (E5R92_04260): DNA polymerase III subunit beta [K02338; EC 2.7.7.7]
* dnaX (E5R92_03640): DNA polymerase III subunit gamma/tau [K02343; EC 2.7.7.7]
* holA (E5R92_04530): DNA polymerase III subunit delta [K02340; EC 2.7.7.7]
* E5R92_01020: AAA family ATPase [K02341; EC 2.7.7.7]
* dnaQ (E5R92_04605): DNA polymerase III subunit epsilon [K02342; EC 2.7.7.7]
* ligA (E5R92_06265): NAD-dependent DNA ligase LigA [K01972; EC 6.5.1.2]
